# Folate transport and metabolism - Leifsonia shinshuensis
KEGG pathway lse04981
Organism: Leifsonia shinshuensis (Prokaryotes > Bacteria > Actinomycetota > Leifsonia)
The steps and any description are KEGG's general ones. This genome's genes are matched to them by orthology.
Only part of this genome's gene assignments is listed here.
Class: Organismal Systems > Digestive system

Genes:
F1C12_01560: dihydrofolate reductase [K00287; EC 1.5.1.3]
F1C12_01565: thymidylate synthase [K00560; EC 2.1.1.45]
F1C12_20075: serine hydroxymethyltransferase [K00600; EC 2.1.2.1]
F1C12_21045: 5-formyltetrahydrofolate cyclo-ligase [K01934; EC 6.3.3.2]
